MapMan bin: RNA biosynthesis > transcriptional regulation > transcription factor (S1Fa)
Species: Eucalyptus grandis
Database: MapMan bin assignment (PLAZA 5.0)
Identifier: 15.5.31
Parent bin: RNA biosynthesis > transcriptional regulation

Genes assigned to this bin (1):
- LOC104435758 (DNA-binding protein S1FA)
